Nicotinate and nicotinamide metabolism in unclassified Pseudoflavonifractor (metagenomic species pangenome msp_0701)
Subsystem of Gut microbiome atlas model msp_0701, a genome-scale metabolic model of unclassified Pseudoflavonifractor (metagenomic species pangenome msp_0701). It holds 14 reactions.
The model file names no subsystems; reactions are grouped by the subsystem or pathway that their identifiers have in BiGG, VMH, KEGG or MetaCyc, so a group may be only a fragment of its pathway.

reaction | equation | compartment | EC | gene rule | PMID
NAD+ phosphohydrolase | H2O + NAD => AMP + Nicotinamide ribonucleotide | cytosol | 3.6.1.22, 3.6.1.9 | - | -
ATP:nicotinamide-nucleotide adenylyltransferase | ATP + Nicotinamide ribonucleotide <=> NAD + PPi | cytosol | 2.7.7.1, 2.7.7.18 | - | -
Nicotinamide-D-ribonucleotide amidohydrolase | H2O + Nicotinamide ribonucleotide => NH3 + Nicotinate ribonucleotide | cytosol | 3.5.1.42 | - | -
Nicotinate D-ribonucleotide:pyrophosphate phosphoribosyltransferase | PPi + Nicotinate ribonucleotide <=> H+ + PRPP + Niacin | cytosol | 2.4.2.11 | - | -
Nicotinate D-ribonucleoside:orthophosphate ribosyltransferase | Phosphate + Nicotinate D-ribonucleoside <=> Niacin + Ribose 1-phosphate | cytosol | 2.4.2.1 | - | -
N-Ribosylnicotinamide:orthophosphate ribosyltransferase | Phosphate + N-Ribosylnicotinamide <=> Nicotinamide + Ribose 1-phosphate | cytosol | 2.4.2.1 | - | -
ATP:nicotinamide-nucleotide adenylyltransferase | ATP + Nicotinate ribonucleotide <=> PPi + Deamido-NAD | cytosol | 2.7.7.1, 2.7.7.18 | - | -
Deamido-NAD+:L-glutamine amido-ligase (AMP-forming) | H2O + ATP + L-Glutamine + Deamido-NAD => NAD + PPi + AMP + L-Glutamate | cytosol | 6.3.5.1 | - | -
Deamino-NAD+ nucleotidohydrolase | H2O + Deamido-NAD => AMP + Nicotinate ribonucleotide | cytosol | 3.6.1.9, 3.6.1.22 | - | -
Nicotinate D-ribonucleotide phosphohydrolase | H2O + Nicotinate ribonucleotide => Phosphate + H+ + Nicotinate D-ribonucleoside | cytosol | 3.1.3.5 | - | -
Nicotinamide ribonucleotide phosphohydrolase | H2O + Nicotinamide ribonucleotide => Phosphate + H+ + N-Ribosylnicotinamide | cytosol | 3.1.3.5 | - | -
N-Ribosylnicotinamide ribohydrolase | H2O + N-Ribosylnicotinamide => H+ + D-Ribose + Nicotinamide | cytosol | 3.2.2.1 | - | -
ATP:NAD+ 2'-phosphotransferase | ATP + NAD => NADP + ADP | cytosol | 2.7.1.23 | - | -
(S)-2-hydroxymethylglutarate:NAD+ oxidoreductase | NADH + H+ + 2-Formylglutarate <=> NAD + (S)-2-(Hydroxymethyl)glutarate | cytosol | 1.1.1.291 | - | -